Membrane Lipid Metabolism in Photobacterium galatheae S2753
Subsystem of EMBL GEMs Photobacterium galatheae S2753, a genome-scale metabolic model of Photobacterium galatheae S2753. It holds 56 reactions and 22 genes.
The model file names no subsystems; reactions are grouped by the subsystem or pathway that their identifiers have in BiGG, VMH, KEGG or MetaCyc, so a group may be only a fragment of its pathway.

1. Acyl-CoA dehydrogenase (butanoyl-CoA), EC 1.3.99.3
   Butanoyl-CoA + FAD ⇌ Crotonoyl-CoA + FADH2  (cytosol)
   Genes: WP_036751235.1 or WP_036751799.1 or WP_036753152.1

2. 3-hydroxyacyl-CoA dehydratase (3-hydroxybutanoyl-CoA), EC 4.2.1.55
   (S)-3-Hydroxybutanoyl-CoA ⇌ Crotonoyl-CoA + H2O  (cytosol)
   Genes: WP_036748876.1 or WP_036751249.1 or WP_036753357.1

3. Acyl-CoA dehydrogenase (hexanoyl-CoA), EC 1.3.99.3
   FAD + Hexanoyl-CoA (n-C6:0CoA) ⇌ FADH2 + Trans-Hex-2-enoyl-CoA  (cytosol)
   Genes: WP_036751235.1 or WP_036751799.1 or WP_036753152.1

4. 3-hydroxyacyl-CoA dehydratase (3-hydroxyhexanoyl-CoA), EC 4.2.1.74
   (S)-3-Hydroxyhexanoyl-CoA ⇌ H2O + Trans-Hex-2-enoyl-CoA  (cytosol)
   Genes: WP_036748876.1 or WP_036751249.1 or WP_036751797.1 or WP_036753357.1

5. Acyl-CoA dehydrogenase (octanoyl-CoA), EC 1.3.99.3
   FAD + Octanoyl-CoA (n-C8:0CoA) ⇌ FADH2 + Trans-Oct-2-enoyl-CoA  (cytosol)
   Genes: WP_036751235.1 or WP_036753152.1

6. 3-hydroxyacyl-CoA dehydratase (3-hydroxyoctanoyl-CoA), EC 4.2.1.74
   (S)-3-Hydroxyoctanoyl-CoA ⇌ H2O + Trans-Oct-2-enoyl-CoA  (cytosol)
   Genes: WP_036748876.1 or WP_036751249.1 or WP_036751797.1 or WP_036753357.1

7. Acyl-CoA dehydrogenase (dodecanoyl-CoA), EC 1.3.99.3
   Dodecanoyl-CoA (n-C12:0CoA) + FAD → Trans-Dodec-2-enoyl-CoA + FADH2  (cytosol)
   Genes: WP_036751235.1 or WP_036753152.1

8. 3-hydroxyacyl-CoA dehydratase (3-hydroxydodecanoyl-CoA), EC 4.2.1.74
   (S)-3-Hydroxydodecanoyl-CoA ⇌ Trans-Dodec-2-enoyl-CoA + H2O  (cytosol)
   Genes: WP_036748876.1 or WP_036751249.1 or WP_036753357.1

9. Acyl-CoA dehydrogenase (tetradecanoyl-CoA), EC 1.3.99.3
   FAD + Tetradecanoyl-CoA (n-C14:0CoA) ⇌ FADH2 + Trans-Tetradec-2-enoyl-CoA  (cytosol)
   Genes: WP_036751235.1 or WP_036753152.1

10. 3-cis-2-trans-enoyl-CoA isomerase, EC 5.3.3.8
   Tetradecenoyl-CoA (n-C14:1CoA) ⇌ Trans-Tetradec-2-enoyl-CoA  (cytosol)
   Genes: WP_036751249.1 or WP_036751860.1 or WP_036753357.1

11. 3-hydroxyacyl-CoA dehydratase (3-hydroxytetradecanoyl-CoA), EC 4.2.1.74
   (S)-3-Hydroxytetradecanoyl-CoA ⇌ H2O + Trans-Tetradec-2-enoyl-CoA  (cytosol)
   Genes: WP_036748876.1 or WP_036751249.1 or WP_036751797.1 or WP_036753357.1

12. Acyl-CoA dehydrogenase (octadecanoyl-CoA)
   FAD + Stearoyl-CoA (n-C18:0CoA) ⇌ FADH2 + Trans-Octadec-2-enoyl-CoA  (cytosol)
   Genes: WP_036751235.1 or WP_036753152.1

13. 3-cis-2-trans-enoyl-CoA isomerase, EC 5.3.3.8
   Octadecenoyl-CoA (n-C18:1CoA) ⇌ Trans-Octadec-2-enoyl-CoA  (cytosol)
   Genes: WP_036751249.1 or WP_036751860.1 or WP_036753357.1

14. 3-hydroxyacyl-CoA dehydratase (3-hydroxyoctadecanoyl-CoA), EC 4.2.1.134
   (S)-3-Hydroxyoctadecanoyl-CoA ⇌ H2O + Trans-Octadec-2-enoyl-CoA  (cytosol)
   Genes: WP_036748876.1 or WP_036751249.1 or WP_036753357.1

15. 3-cis-2-trans-enoyl-CoA isomerase, EC 5.3.3.8
   Hexadecenoyl-CoA (n-C16:1CoA) ⇌ Trans-Hexadec-2-enoyl-CoA  (cytosol)
   Genes: WP_036751249.1 or WP_036751860.1 or WP_036753357.1

16. Acyl-CoA dehydrogenase (hexadecanoyl-CoA), EC 1.3.99.3
   FAD + Palmitoyl-CoA (n-C16:0CoA) ⇌ FADH2 + Trans-Hexadec-2-enoyl-CoA  (cytosol)
   Genes: WP_036751235.1 or WP_036753152.1

17. 3-hydroxyacyl-CoA dehydratase (3-hydroxyhexadecanoyl-CoA), EC 4.2.1.74
   (S)-3-Hydroxyhexadecanoyl-CoA ⇌ H2O + Trans-Hexadec-2-enoyl-CoA  (cytosol)
   Genes: WP_036748876.1 or WP_036751249.1 or WP_036751797.1 or WP_036753357.1

18. Phosphatidic acid synthase (Ecoli)
   Glycerol 3-phosphate + 0.14 Cis-hexadec-9-enoyl-[acyl-carrier protein] (n-C16:1) + 0.04 Myristoyl-ACP (n-C14:0ACP) + Cis-octadec-11-enoyl-[acyl-carrier protein] (n-C18:1) + 0.72 Palmitoyl-ACP (n-C16:0ACP) + 0.1 Cis-tetradec-7-enoyl-[acyl-carrier protein] (n-C14:1) → 2 Acyl carrier protein + 0.02 Phosphatidate (E.coli)  (cytosol)
   Genes: WP_036749999.1 and WP_036750360.1

19. Acetyl-CoA ACP transacylase, EC 2.3.1.86
   Acyl carrier protein + Acetyl-CoA ⇌ Acetyl-ACP + CoA  (cytosol)
   Genes: WP_036752085.1 or WP_036754278.1

20. Beta-ketoacyl-ACP synthase, EC 2.3.1.86
   Acetyl-ACP + H+ + Malonyl-[acyl-carrier protein] → Acyl carrier protein + Acetoacetyl-ACP + CO2  (cytosol)
   Genes: WP_036752085.1 or WP_036754278.1

21. Malonyl-CoA-ACP transacylase, EC 2.3.1.86
   Acyl carrier protein + Malonyl-CoA ⇌ CoA + Malonyl-[acyl-carrier protein]  (cytosol)

22. Beta-ketoacyl-ACP synthase (2), EC 2.3.1.180
   Acetyl-CoA + H+ + Malonyl-[acyl-carrier protein] → Acetoacetyl-ACP + CO2 + CoA  (cytosol)
   Genes: WP_036752085.1

23. Malonyl-ACP decarboxylase, EC 4.1.1.87
   H+ + Malonyl-[acyl-carrier protein] → Acetyl-ACP + CO2  (cytosol)
   Genes: WP_036752085.1

24. CDP-Diacylglycerol synthetase (Ecoli)
   CTP + H+ + 0.02 Phosphatidate (E.coli) ⇌ Diphosphate + 0.02 CDPdiacylglycerol (E coli)  (cytosol)
   Genes: WP_036755931.1

25. Phosphatidylglycerol synthase (Ecoli)
   Glycerol 3-phosphate + 0.02 CDPdiacylglycerol (E coli) ⇌ CMP + H+ + 0.02 Phosphatidylglycerophosphate (Ecoli)  (cytosol)
   Genes: WP_036750687.1

26. Phosphatidylglycerol phosphate phosphatase (Ecoli), EC 3.1.3.27
   H2O + 0.02 Phosphatidylglycerophosphate (Ecoli) → Phosphate + 0.02 Phosphatidylglycerol (Ecoli)  (cytosol)
   Genes: WP_036749953.1

27. Phosphatidylserine syntase (Ecoli)
   L-Serine + 0.02 CDPdiacylglycerol (E coli) ⇌ CMP + H+ + 0.02 Phosphatidylserine (Ecoli)  (cytosol)
   Genes: WP_036757395.1

28. Phosphatidylserine decarboxylase (Ecoli), EC 4.1.1.65
   H+ + 0.02 Phosphatidylserine (Ecoli) → CO2 + 0.02 Phosphatidylethanolamine (ecoli)  (cytosol)
   Genes: WP_036750860.1

29. Acetyl-CoA C-acetyltransferase, EC 2.3.1.9
   2 Acetyl-CoA ⇌ Acetoacetyl-CoA + CoA  (cytosol)
   Genes: WP_036748562.1 or WP_036751248.1 or WP_036754247.1

30. 3-hydroxyacyl-CoA dehydrogenase (acetoacetyl-CoA), EC 1.1.1.35
   Acetoacetyl-CoA + H+ + NADH ⇌ (S)-3-Hydroxybutanoyl-CoA + NAD+  (cytosol)
   Genes: WP_036748876.1 or WP_036751249.1

31. 3-hydroxyacyl-CoA dehydrogenase (acetoacetyl-CoA), EC 1.1.1.35
   (S)-3-Hydroxybutanoyl-CoA + NAD+ → Acetoacetyl-CoA + H+ + NADH  (cytosol)
   Genes: WP_036748738.1 or WP_036748876.1 or WP_036751249.1 or WP_036751860.1

32. 3-ketoacyl-CoA thiolase, EC 2.3.1.9
   Acetoacetyl-CoA + CoA → 2 Acetyl-CoA  (cytosol)
   Genes: WP_036748562.1 or WP_036751248.1 or WP_051641990.1

33. Acetyl-CoA C-acyltransferase (butanoyl-CoA) (r), EC 2.3.1.9
   Acetyl-CoA + Butanoyl-CoA ⇌ 3-Oxohexanoyl-CoA + CoA  (cytosol)
   Genes: WP_036748562.1 or WP_036751248.1 or WP_036754247.1

34. 3-hydroxyacyl-CoA dehydrogenase (3-oxohexanoyl-CoA), EC 1.1.1.35
   3-Oxohexanoyl-CoA + H+ + NADH ⇌ (S)-3-Hydroxyhexanoyl-CoA + NAD+  (cytosol)
   Genes: WP_036748876.1 or WP_036751249.1

35. 3-hydroxyacyl-CoA dehydrogenase (3-oxohexanoyl-CoA), EC 1.1.1.35
   (S)-3-Hydroxyhexanoyl-CoA + NAD+ → 3-Oxohexanoyl-CoA + H+ + NADH  (cytosol)
   Genes: WP_036748738.1 or WP_036748876.1 or WP_036751249.1 or WP_036751860.1

36. Acetyl-CoA C-acyltransferase (hexanoyl-CoA) (r), EC 2.3.1.9
   Acetyl-CoA + Hexanoyl-CoA (n-C6:0CoA) ⇌ 3-Oxooctanoyl-CoA + CoA  (cytosol)
   Genes: WP_036748562.1 or WP_036751248.1 or WP_036754247.1

37. 3-hydroxyacyl-CoA dehydrogenase (3-oxooctanoyl-CoA), EC 1.1.1.35
   3-Oxooctanoyl-CoA + H+ + NADH ⇌ (S)-3-Hydroxyoctanoyl-CoA + NAD+  (cytosol)
   Genes: WP_036748876.1 or WP_036751249.1

38. 3-hydroxyacyl-CoA dehydrogenase (3-oxooctanoyl-CoA), EC 1.1.1.35
   (S)-3-Hydroxyoctanoyl-CoA + NAD+ → 3-Oxooctanoyl-CoA + H+ + NADH  (cytosol)
   Genes: WP_036748738.1 or WP_036748876.1 or WP_036751249.1 or WP_036751860.1

39. Acetyl-CoA C-acyltransferase (octanoyl-CoA) (r), EC 2.3.1.9
   Acetyl-CoA + Octanoyl-CoA (n-C8:0CoA) ⇌ 3-Oxodecanoyl-CoA + CoA  (cytosol)
   Genes: WP_036748562.1 or WP_036751248.1 or WP_036754247.1

40. 3-hydroxyacyl-CoA dehydrogenase (3-oxodecanoyl-CoA), EC 1.1.1.35
   3-Oxodecanoyl-CoA + H+ + NADH ⇌ (S)-3-Hydroxydecanoyl-CoA + NAD+  (cytosol)
   Genes: WP_036748876.1 or WP_036751249.1

41. 3-hydroxyacyl-CoA dehydratase (3-hydroxydecanoyl-CoA), EC 4.2.1.74
   (S)-3-Hydroxydecanoyl-CoA ⇌ Trans-Dec-2-enoyl-CoA + H2O  (cytosol)
   Genes: WP_036748876.1 or WP_036751249.1 or WP_036751797.1 or WP_036753357.1

42. Acyl-CoA dehydrogenase (decanoyl-CoA), EC 1.3.99.3
   Decanoyl-CoA (n-C10:0CoA) + FAD ⇌ Trans-Dec-2-enoyl-CoA + FADH2  (cytosol)
   Genes: WP_036751235.1 or WP_036753152.1

43. 3-hydroxyacyl-CoA dehydrogenase (3-oxodecanoyl-CoA), EC 1.1.1.35
   (S)-3-Hydroxydecanoyl-CoA + NAD+ → 3-Oxodecanoyl-CoA + H+ + NADH  (cytosol)
   Genes: WP_036748738.1 or WP_036748876.1 or WP_036751249.1 or WP_036751860.1

44. Acetyl-CoA C-acyltransferase (dodecanoyl-CoA) (r), EC 2.3.1.9
   Acetyl-CoA + Dodecanoyl-CoA (n-C12:0CoA) ⇌ 3-Oxotetradecanoyl-CoA + CoA  (cytosol)
   Genes: WP_036748562.1 or WP_036751248.1 or WP_036754247.1

45. 3-hydroxyacyl-CoA dehydrogenase (3-oxotetradecanoyl-CoA), EC 1.1.1.35
   3-Oxotetradecanoyl-CoA + H+ + NADH ⇌ (S)-3-Hydroxytetradecanoyl-CoA + NAD+  (cytosol)
   Genes: WP_036748876.1 or WP_036751249.1

46. 3-hydroxyacyl-CoA dehydrogenase (3-oxotetradecanoyl-CoA), EC 1.1.1.35
   (S)-3-Hydroxytetradecanoyl-CoA + NAD+ → 3-Oxotetradecanoyl-CoA + H+ + NADH  (cytosol)
   Genes: WP_036748738.1 or WP_036748876.1 or WP_036751249.1 or WP_036751860.1

47. Acetyl-CoA C-acyltransferase (tetradecanoyl-CoA) (r), EC 2.3.1.9
   Acetyl-CoA + Tetradecanoyl-CoA (n-C14:0CoA) ⇌ 3-Oxohexadecanoyl-CoA + CoA  (cytosol)
   Genes: WP_036748562.1 or WP_036751248.1 or WP_036754247.1

48. 3-hydroxyacyl-CoA dehydrogenase (3-oxohexadecanoyl-CoA), EC 1.1.1.35
   3-Oxohexadecanoyl-CoA + H+ + NADH ⇌ (S)-3-Hydroxyhexadecanoyl-CoA + NAD+  (cytosol)
   Genes: WP_036748876.1 or WP_036751249.1

49. 3-hydroxyacyl-CoA dehydrogenase (3-oxohexadecanoyl-CoA), EC 1.1.1.35
   (S)-3-Hydroxyhexadecanoyl-CoA + NAD+ → 3-Oxohexadecanoyl-CoA + H+ + NADH  (cytosol)
   Genes: WP_036748738.1 or WP_036748876.1 or WP_036751249.1 or WP_036751860.1

50. Acetyl-CoA acyltransferase (hexadecanoyl-CoA), (r)
   3-Oxooctadecanoyl-CoA + CoA ⇌ Acetyl-CoA + Palmitoyl-CoA (n-C16:0CoA)  (cytosol)
   Genes: WP_036748562.1 or WP_036751248.1 or WP_036754247.1

51. Acetyl-CoA carboxylase, EC 6.4.1.2
   Acetyl-CoA + ATP + Bicarbonate → ADP + H+ + Malonyl-CoA + Phosphate  (cytosol)

52. Acetyl-CoA C-acyltransferase (decanoyl-CoA) (r), EC 2.3.1.9
   3-Oxododecanoyl-CoA + CoA → Acetyl-CoA + Decanoyl-CoA (n-C10:0CoA)  (cytosol)
   Genes: WP_036748562.1 or WP_036751248.1 or WP_036754247.1

53. 3-hydroxyacyl-CoA dehydrogenase (3-oxododecanoyl-CoA), EC 1.1.1.35
   3-Oxododecanoyl-CoA + H+ + NADH ⇌ (S)-3-Hydroxydodecanoyl-CoA + NAD+  (cytosol)
   Genes: WP_036748876.1 or WP_036751249.1

54. 3-hydroxyacyl-CoA dehydrogenase (3-oxododecanoyl-CoA), EC 1.1.1.35
   (S)-3-Hydroxydodecanoyl-CoA + NAD+ → 3-Oxododecanoyl-CoA + H+ + NADH  (cytosol)
   Genes: WP_036748738.1 or WP_036748876.1 or WP_036751249.1 or WP_036751860.1

55. 3-hydroxyacyl-CoA dehydrogenase (3-oxooctadecanoyl-CoA), peroxisomal, EC 1.1.1.35
   3-Oxooctadecanoyl-CoA + H+ + NADH ⇌ (S)-3-Hydroxyoctadecanoyl-CoA + NAD+  (cytosol)
   Genes: WP_036748876.1 or WP_036751249.1

56. 3-hydroxyacyl-CoA dehydrogenase (3-oxooctadecanoyl-CoA), EC 1.1.1.35
   (S)-3-Hydroxyoctadecanoyl-CoA + NAD+ → 3-Oxooctadecanoyl-CoA + H+ + NADH  (cytosol)
   Genes: WP_036748876.1 or WP_036751249.1 or WP_036751860.1

Genes: WP_036748562.1, WP_036751248.1, WP_036754247.1, WP_036751235.1, WP_036751799.1, WP_036753152.1, WP_036752085.1, WP_036754278.1, WP_036751249.1, WP_036751860.1, WP_036753357.1, WP_036755931.1, WP_036748876.1, WP_036751797.1, WP_036748738.1, WP_051641990.1, WP_036749999.1, WP_036750360.1, WP_036749953.1, WP_036750687.1, WP_036750860.1, WP_036757395.1